E_coli_KTE31_388739.3_r30_removed (MGXlab/DNNGIOR): Citrate cycle (TCA cycle)
Organism: Roseobacter sp. SK209-2-6
8 reactions and 10 genes.
The model file names no subsystems; reactions are grouped by the subsystem or pathway that their identifiers have in BiGG, VMH, KEGG or MetaCyc, so a group may be only a fragment of its pathway.

reaction | equation | compartment | EC | gene rule | PMID
3-Carboxy-1-hydroxypropyl-ThPP:lipoamde | 3-Carboxy-1-hydroxypropyl-ThPP + Lipoamide <-> S-Succinyldihydrolipoamide + TPP | cytosol | 1.2.4.2 | fig|388739.3.peg.3612 | -
succinyl-CoA:enzyme N6-(dihydrolipoyl)lysine S-succinyltransferase | Succinyl-CoA + Dihydrolipoamide <-> CoA + S-Succinyldihydrolipoamide | cytosol | 2.3.1.61 | fig|388739.3.peg.3613 | -
Pyruvate:carbon-dioxide ligase (ADP-forming) | ATP + Pyruvate + H2CO3 -> ADP + Phosphate + Oxaloacetate + H+ | cytosol | 6.4.1.1 | fig|388739.3.peg.3234 | -
(S)-malate:NAD+ oxidoreductase | L-Malate + NAD <-> NADH + Oxaloacetate + H+ | cytosol | 1.1.1.299, 1.1.1.37 | fig|388739.3.peg.3608 | -
Succinate:CoA ligase (ADP-forming) | ATP + CoA + Succinate -> ADP + Phosphate + Succinyl-CoA | cytosol | 6.2.1.5 | ((fig|388739.3.peg.3610) and (fig|388739.3.peg.3609)) or ((fig|388739.3.peg.3610) and (fig|388739.3.peg.3286)) | -
(S)-malate hydro-lyase (fumarate-forming) | L-Malate <-> H2O + Fumarate | cytosol | 4.2.1.2 | fig|388739.3.peg.725 | -
isocitrate hydro-lyase (cis-aconitate-forming) | Isocitrate <-> cis-Aconitate + H2O | cytosol | 4.2.1.3 | fig|388739.3.peg.3396 or fig|388739.3.peg.2636 | -
citrate hydro-lyase (cis-aconitate-forming) | Citrate <-> H2O + cis-Aconitate | cytosol | 4.2.1.3, 4.2.1.4 | fig|388739.3.peg.3396 or fig|388739.3.peg.2636 | -